Organism: Solanum lycopersicum. Proteins placed by automatic annotation (unreviewed entries).

Sub-pathway: putrescine from L-ornithine
Step 1 of 1: ornithine decarboxylase (EC 4.1.1.17). Genes: LOC101265415 (A0A3Q7FQW8), LOC101255673 (A0A3Q7GD98)
  L-ornithine + H(+) = putrescine + CO2 [RHEA:22964]

Pathway: putrescine biosynthesis via L-ornithine pathway (amine and polyamine biosynthesis) in Solanum lycopersicum.
